Organism: Salvia bowleyana
Source: MapMan bin assignment (PLAZA 5.0)

Genes assigned to this bin (9):
SalBow5G3452, SalBow4G2337, SalBow6G2770, SalBow5G3400, SalBow5G5329, SalBow1G4846, SalBow6G4176, SalBow7G4744, SalBow6G5671

MapMan bin: Protein modification > phosphorylation > STE protein kinase superfamily > protein kinase (MAPKK)
Identifier: 18.4.2.1
Parent bin: Protein modification > phosphorylation > STE protein kinase superfamily
